Pathway: Galactose metabolism - Pauljensenia hongkongensis
KEGG pathway phon00052
Organism: Pauljensenia hongkongensis (Prokaryotes > Bacteria > Actinomycetota > Pauljensenia)
Derived from the reference map by orthology, which does not show that the pathway is active here.
Only part of this genome's gene assignments is listed here.
Class: Metabolism > Carbohydrate metabolism

Reactions:
- Lactose => alpha-D-Glucose + D-Galactose. Lactose + H2O <=> alpha-D-Glucose + D-Galactose (R01678, EC 3.2.1.23). Catalysed by beta-galactosidase: BH719_02590, BH719_04370.
- alpha-D-Glucose <=> alpha-D-Glucose 6-phosphate. ATP + alpha-D-Glucose <=> ADP + alpha-D-Glucose 6-phosphate (R01786, EC 2.7.1.2). Catalysed by glucokinase: BH719_00355, BH719_08630.
- Galactan => D-Galactose. Galactan + H2O <=> D-Galactose + Galactan (R01105, EC 3.2.1.23). Catalysed by beta-galactosidase: BH719_02590, BH719_04370.
- Sucrose => D-Glucose + D-Fructose. Sucrose + H2O <=> D-Fructose + D-Glucose (R00801, EC 3.2.1.10). Catalysed by oligo-1,6-glucosidase: BH719_01310.
- D-Glucose 1-phosphate <=> UDP-glucose. UTP + D-Glucose 1-phosphate <=> Diphosphate + UDP-glucose (R00289, EC 2.7.7.9). Catalysed by UTP--glucose-1-phosphate uridylyltransferase: BH719_04685.
- D-Glucose 1-phosphate <=> alpha-D-Glucose 6-phosphate (R00959, EC 5.4.2.2). Catalysed by phosphoglucomutase: BH719_05745.
